Organism: Oryza sativa Kitaake
Source: MapMan bin assignment (PLAZA 5.0)

Genes assigned to this bin (4):
OsKitaake02g062500, OsKitaake06g107300, OsKitaake08g160300, OsKitaake09g094500

MapMan bin: Protein homeostasis > ubiquitin-proteasome system > membrane-associated protein degradation > ER-associated protein degradation (ERAD) > delivery to proteasome > ubiquitin shuttling factor (RAD23)
Identifier: 19.2.4.2.4.1
Parent bin: Protein homeostasis > ubiquitin-proteasome system > membrane-associated protein degradation > ER-associated protein degradation (ERAD) > delivery to proteasome
